One subsystem of EMBL GEMs Magnetofaba australis IT 1, a genome-scale metabolic model of Magnetofaba australis IT 1: 6 reactions and 9 genes.
The model file names no subsystems; reactions are grouped by the subsystem or pathway that their identifiers have in BiGG, VMH, KEGG or MetaCyc, so a group may be only a fragment of its pathway.

reaction | equation | compartment | EC | gene rule | PMID
Quinon:iron(III) oxidoreductase | 2 Fe3+ [extracellular space] + Ubiquinol [cytosol] -> 2 Fe2+ [extracellular space] + 2 H+ [extracellular space] + Ubiquinone [cytosol] | several | - | - | -
NADH dehydrogenase | 3 H+ [cytosol] + NADH [cytosol] + Ubiquinone [cytosol] -> NAD+ [cytosol] + 2 H+ [extracellular space] + Ubiquinol [cytosol] | several | - | WP_085442183.1 or WP_085442184.1 or WP_085442185.1 or WP_085442186.1 or WP_085442187.1 | -
Cytochrome-c oxidase (2 protons translocated) periplasm | 4 H+ [cytosol] + 0.5 O2 [cytosol] + 2 Ferrocytochrome C [cytosol] -> H2O [cytosol] + 2 H+ [periplasm] + 2 Ferricytochrome c [cytosol] | several | 1.9.3.1 | - | -
Cytochrome b Cytochrome c electron transfer | Ferrocytochrome c C42H53FeN8O6S2 + Ferricytochrome c <-> Ferricytochrome b + Ferrocytochrome C | cytosol | - | WP_085441686.1 | -
Cytochrome b Menaquinone oxidoreductase | Menaquinol 8 [cytosol] + 2 Ferricytochrome b [cytosol] -> Menaquinone 8 [cytosol] + 2 H+ [periplasm] + 2 Ferrocytochrome c C42H53FeN8O6S2 [cytosol] | several | - | WP_085443997.1 | -
Hydrogenase (menaquinone8: 2 protons) | 2 H+ [cytosol] + H2 [cytosol] + Menaquinone 8 [cytosol] -> Menaquinol 8 [cytosol] + 2 H+ [extracellular space] | several | - | WP_085440403.1 and WP_085442196.1 | -

Genes: WP_085441686.1, WP_085443997.1, WP_085440403.1, WP_085442196.1, WP_085442183.1, WP_085442184.1, WP_085442185.1, WP_085442186.1, WP_085442187.1

Subsystem: Energy Metabolism